Porphyrin metabolism - Bacillus freudenreichii
KEGG pathway bfd00860
Organism: Bacillus freudenreichii (Prokaryotes > Bacteria > Bacilli > Bacillus)
Genes are placed on KEGG's reference pathway by orthology. The organism may not use every step.
Class: Metabolism > Metabolism of cofactors and vitamins

[Heme biosynthesis, bacteria, glutamyl-tRNA => coproporphyrin III => heme (module M00926, complete in this genome)]
1) L-Glutamyl-tRNA(Glu) => (S)-4-Amino-5-oxopentanoate. L-Glutamyl-tRNA(Glu) + NADPH + H+ <=> (S)-4-Amino-5-oxopentanoate + tRNA(Glu) + NADP+ (R04109, EC 1.2.1.70). Catalysed by glutamyl-tRNA reductase: hemA_1 (NCTC4823_00917), hemA_2 (NCTC4823_01490).
2) (S)-4-Amino-5-oxopentanoate => 5-Aminolevulinate. 5-Aminolevulinate <=> (S)-4-Amino-5-oxopentanoate (R02272, EC 5.4.3.8). Catalysed by glutamate-1-semialdehyde 2,1-aminomutase: hemL_1 (NCTC4823_00098), hemL_2 (NCTC4823_00280), hemL_3 (NCTC4823_01495).
3) 5-Aminolevulinate => Porphobilinogen. 2 5-Aminolevulinate <=> Porphobilinogen + 2 H2O (R00036, EC 4.2.1.24). Catalysed by porphobilinogen synthase: hemB (NCTC4823_01494).
4) Porphobilinogen => Hydroxymethylbilane. 4 Porphobilinogen + H2O <=> Hydroxymethylbilane + 4 Ammonia (R00084, EC 2.5.1.61). Catalysed by hydroxymethylbilane synthase: hemC (NCTC4823_01492).
5) Hydroxymethylbilane => Uroporphyrinogen III. Hydroxymethylbilane <=> Uroporphyrinogen III + H2O (R03165, EC 4.2.1.75). Catalysed by uroporphyrinogen-III synthase: NCTC4823_01493.
6) Uroporphyrinogen III => Coproporphyrinogen III. Uroporphyrinogen III <=> Coproporphyrinogen III + 4 CO2 (R03197, EC 4.1.1.37). Catalysed by uroporphyrinogen decarboxylase: hemE (NCTC4823_02834).
7) Coproporphyrinogen III => Coproporphyrin III. Coproporphyrinogen III + 3 Oxygen <=> Coproporphyrin III + 3 Hydrogen peroxide (R04178, EC 1.3.3.15). Catalysed by protoporphyrinogen/coproporphyrinogen III oxidase: hemY_2 (NCTC4823_02832).
8) Coproporphyrin III => Fe-coproporphyrin III. Fe-coproporphyrin III + 2 H+ <=> Coproporphyrin III + Fe2+ (R11329, EC 4.99.1.9). Catalysed by protoporphyrin/coproporphyrin ferrochelatase: hemH (NCTC4823_02833).
9) Fe-coproporphyrin III => Heme. Fe-coproporphyrin III + 2 Hydrogen peroxide <=> Heme + 2 CO2 + 4 H2O (R11522, EC 1.3.98.5). Catalysed by hydrogen peroxide-dependent heme synthase: NCTC4823_00391.

[Heme biosynthesis, plants and bacteria, glutamate => heme (module M00121, partly present)]
1) L-Glutamate => L-Glutamyl-tRNA(Glu). Reaction R05578. No gene is listed for this step.
2) L-Glutamyl-tRNA(Glu) => (S)-4-Amino-5-oxopentanoate. Reaction R04109 (hemA_1, hemA_2), as in step 1 of module M00926.
3) (S)-4-Amino-5-oxopentanoate => 5-Aminolevulinate. Reaction R02272 (hemL_1, hemL_2, hemL_3), as in step 2 of module M00926.
4) 5-Aminolevulinate => Porphobilinogen. Reaction R00036 (hemB), as in step 3 of module M00926.
5) Porphobilinogen => Hydroxymethylbilane. Reaction R00084 (hemC), as in step 4 of module M00926.
6) Hydroxymethylbilane => Uroporphyrinogen III. Reaction R03165 (NCTC4823_01493), as in step 5 of module M00926.
7) Uroporphyrinogen III => Coproporphyrinogen III. Reaction R03197 (hemE), as in step 6 of module M00926.
8) Coproporphyrinogen III => Protoporphyrinogen IX. Coproporphyrinogen III + 2 S-Adenosyl-L-methionine <=> Protoporphyrinogen IX + 2 CO2 + 2 L-Methionine + 2 5'-Deoxyadenosine (R06895, EC 1.3.98.3). Catalysed by oxygen-independent coproporphyrinogen III oxidase: hemN (NCTC4823_01780).
9) Protoporphyrinogen IX => Protoporphyrin. Protoporphyrinogen IX + 3 Oxygen <=> Protoporphyrin + 3 Hydrogen peroxide (R03222, EC 1.3.3.4). Catalysed by protoporphyrinogen/coproporphyrinogen III oxidase: hemY_2.
10) Protoporphyrin => Heme. Protoporphyrin + Fe2+ <=> Heme + 2 H+ (R00310, EC 4.98.1.1). Catalysed by protoporphyrin/coproporphyrin ferrochelatase: hemH.

[Further reactions]
- Cob(II)yrinate a,c diamide => Adenosyl cobyrinate a,c diamide. 2 ATP + 2 Cob(II)yrinate a,c diamide + [Reduced NADPH---hemoprotein reductase] <=> 2 Triphosphate + 2 Adenosyl cobyrinate a,c diamide + [Oxidized NADPH---hemoprotein reductase] (R12184, EC 2.5.1.17). Catalysed by cob(I)alamin adenosyltransferase: yvqK (NCTC4823_02964).
- Cob(I)yrinate a,c diamide => Adenosyl cobyrinate a,c diamide. Cob(I)yrinate a,c diamide + ATP <=> Adenosyl cobyrinate a,c diamide + Triphosphate (R05220, EC 2.5.1.17). Catalysed by cob(I)alamin adenosyltransferase: yvqK.
- Uroporphyrinogen I => Coproporphyrinogen I. Uroporphyrinogen I <=> Coproporphyrinogen I + 4 CO2 (R04972, EC 4.1.1.37). Catalysed by uroporphyrinogen decarboxylase: hemE.
- Heme => Heme O. Heme + H2O + trans,trans-Farnesyl diphosphate <=> Heme O + Diphosphate (R07411, EC 2.5.1.141). Catalysed by heme o synthase: ctaB2_1 (NCTC4823_02615), ctaB2_2 (NCTC4823_03207).
- Heme O => Heme A. Heme O + H2O + 2 Acceptor <=> Heme A + 2 Reduced acceptor (R07412, EC 1.17.99.9). Catalysed by heme a synthase: ctaA (NCTC4823_02616).
- Cob(I)alamin => Cobamide coenzyme. ATP + Cob(I)alamin <=> Triphosphate + Cobamide coenzyme (R01492, EC 2.5.1.17). Catalysed by cob(I)alamin adenosyltransferase: yvqK.
- Cobinamide => Adenosyl cobinamide. ATP + Cobinamide <=> Triphosphate + Adenosyl cobinamide (R07268, EC 2.5.1.17). Catalysed by cob(I)alamin adenosyltransferase: yvqK.

[Modules complete in this genome]
- Heme biosynthesis, bacteria, glutamyl-tRNA => coproporphyrin III => heme (M00926)
